Methylglyoxal Metabolism in Paracoccus alcaliphilus DSM 8512
Subsystem of EMBL GEMs Paracoccus alcaliphilus DSM 8512, a genome-scale metabolic model of Paracoccus alcaliphilus DSM 8512. It holds 5 reactions and 5 genes.
The model file names no subsystems; reactions are grouped by the subsystem or pathway that their identifiers have in BiGG, VMH, KEGG or MetaCyc, so a group may be only a fragment of its pathway.

- H+ + D-Lactaldehyde + NADH ⇌ (R)-Propane-1,2-diol + NAD+ in the cytosol. Lacaldehyde reductase (R-propane-1,2-diol forming) (EC 1.1.1.77), encoded by WP_090610490.1.
- Dihydroxyacetone phosphate → Methylglyoxal + Phosphate in the cytosol. Methylglyoxal synthase (EC 4.2.3.3), spontaneous (no gene).
- H+ + Methylglyoxal + NADPH → Acetol + NADP+ in the cytosol. Aldose reductase (methylglyoxal) (EC 1.1.1.-), encoded by WP_090616860.1.
- Reduced glutathione + Methylglyoxal → (R)-S-Lactoylglutathione in the cytosol. Lactoylglutathione lyase (EC 4.4.1.5), encoded by WP_090612271.1 or WP_090612561.1.
- H2O + (R)-S-Lactoylglutathione → Reduced glutathione + H+ + D-Lactate in the cytosol. Hydroxyacylglutathione hydrolase (EC 3.1.2.6), encoded by WP_090614693.1.

Genes: WP_090616860.1, WP_090614693.1, WP_090610490.1, WP_090612271.1, WP_090612561.1